Chromatin organisation > post-translational histone modification > histone deacetylation > SIRTUIN histone deacetylase
Cenchrus purpureus, MapMan bin assignment (PLAZA 5.0)

Identifier: 12.3.2.3
Parent bin: Chromatin organisation > post-translational histone modification > histone deacetylation

Genes assigned to this bin (6):
- GWHGAORA040348
- GWHGAORA005275
- GWHGAORA040400
- GWHGAORA037446
- GWHGAORA005229
- GWHGAORA002541
